Organism: Rattus norvegicus

Inferred computationally, by protein orthology, from the curated human pathway; names of forms and residue numbers follow that pathway's proteins.

Steps, following the curated links (steps without a link are placed after those that make their inputs):

Step 1. IL22RA1 binds JAK1
IL22RA1 [plasma membrane] + A0A8I6AM23 [cytosol] → IL22RA1:JAK1 [plasma membrane]
Where:
  IL22RA1:JAK1 = complex of IL22RA1, A0A8I6AM23
References, PMID: 27133025
Leads to: step 3

Step 2. IL22RA2 binds IL22
Il22ra2 + IL22 → IL22RA2:IL22
Takes place in: extracellular region
Where:
  IL22RA2:IL22 = complex of Il22ra2, IL22
References, PMID: 11390454, 11481447, 11390453, 19285080
Leads to: step 3

Step 3. IL22RA1 binds IL22
IL22 [extracellular region] + IL22RA1:JAK1 [plasma membrane] → IL22:IL22RA1:JAK1 [plasma membrane]
Inhibitors (-): IL22RA2:IL22 [extracellular region]
Where:
  IL22:IL22RA1:JAK1 = complex of IL22, IL22RA1:JAK1
References, PMID: 15120653, 11481447, 18599299, 10875937
Leads to: step 23

Step 4. JAK1 binds IL20RA
IL20RA [plasma membrane] + A0A8I6AM23 [cytosol] → IL20RA:JAK1 [plasma membrane]
Where:
  IL20RA:JAK1 = complex of IL20RA, A0A8I6AM23
References, PMID: 27133025, 16750817, 1662392
Leads to: step 5

Step 5. IL20RA binds IL20RB
IL20RB + IL20RA:JAK1 → IL20RA:JAK1:IL20RB
Takes place in: plasma membrane
Where:
  IL20RA:JAK1:IL20RB = complex of IL20RB, IL20RA:JAK1
References, PMID: 11163236, 25421700, 11564763, 22802649, 12351624
Leads to: step 17, step 12, step 6

Step 6. IL20 binds IL20RA:JAK1:IL20RB
IL20RA:JAK1:IL20RB [plasma membrane] + IL20 [extracellular region] → IL20:IL20RA:JAK1:IL20RB [plasma membrane]
Where:
  IL20:IL20RA:JAK1:IL20RB = complex of IL20RA:JAK1:IL20RB, IL20
References, PMID: 11163236, 25421700, 22802649, 12351624, 28125663
Leads to: step 7

Step 7. IL20:IL20RA:JAK1:IL20RB binds JAK2,JAK3
IL20:IL20RA:JAK1:IL20RB [plasma membrane] + JAK2, JAK3 [cytosol] → IL20:IL20RA:JAK1:IL20RB:JAK2,JAK3 [plasma membrane]
Where:
  JAK2, JAK3 = any of Jak2, JAK3
  IL20:IL20RA:JAK1:IL20RB:JAK2,JAK3 = complex of IL20:IL20RA:JAK1:IL20RB, JAK2, JAK3
References, PMID: 22962576, 17878297
Leads to: step 8

Step 8. JAK2, JAK3 are phsophorylated after IL20 stimulus
2 ATP [cytosol] + IL20:IL20RA:JAK1:IL20RB:JAK2,JAK3 [plasma membrane] → IL20:IL20RA:JAK1:IL20RB:p-Y1007,Y1008-JAK2,p-JAK3 [plasma membrane] + 2 ADP [cytosol]
Enzyme or catalyst: IL20:IL20RA:JAK1:IL20RB:JAK2,JAK3 [plasma membrane], transmembrane receptor protein tyrosine kinase activity (EC 2.7.10.1)
Where:
  IL20:IL20RA:JAK1:IL20RB:p-Y1007,Y1008-JAK2,p-JAK3 = complex of IL20:IL20RA:JAK1:IL20RB, p-Y1007,Y1008-JAK2,p-JAK3
  p-Y1007,Y1008-JAK2,p-JAK3 = any of p-Y1007,Y1008-JAK2 (Jak2), p-JAK3 (Jak3)
  p-Y1007,Y1008-JAK2 (Jak2): with O4'-phospho-L-tyrosine at 1007, O4'-phospho-L-tyrosine at 1008
  p-JAK3 (Jak3): with phosphorylated residue
References, PMID: 22962576, 17878297
Leads to: step 9

Step 9. IL20:IL20RA:JAK1:IL20RB:p‑JAK2,p‑JAK3 binds STAT3
IL20:IL20RA:JAK1:IL20RB:p-Y1007,Y1008-JAK2,p-JAK3 [plasma membrane] + STAT3 [cytosol] → IL20:IL20RA:JAK1:IL20RB:p-Y1007,Y1008-JAK2,p-JAK3:STAT3 [plasma membrane]
Where:
  IL20:IL20RA:JAK1:IL20RB:p-Y1007,Y1008-JAK2,p-JAK3:STAT3 = complex of IL20:IL20RA:JAK1:IL20RB:p-Y1007,Y1008-JAK2,p-JAK3, STAT3
References, PMID: 11163236, 17878297, 12351624
Leads to: step 10

Step 10. IL20:IL20RA:JAK1:IL20RB:p-JAK3,p-JAK2:STAT3 phosphorylates STAT3
IL20:IL20RA:JAK1:IL20RB:p-Y1007,Y1008-JAK2,p-JAK3:STAT3 [plasma membrane] + ATP [cytosol] → IL20:IL20RA:JAK1:IL20RB:p-Y1007,Y1008-JAK2,p-JAK3:p-STAT3 [plasma membrane] + ADP [cytosol]
Enzyme or catalyst: IL20:IL20RA:JAK1:IL20RB:p-Y1007,Y1008-JAK2,p-JAK3:STAT3 [plasma membrane], transmembrane receptor protein tyrosine kinase activity (EC 2.7.10.1)
Where:
  IL20:IL20RA:JAK1:IL20RB:p-Y1007,Y1008-JAK2,p-JAK3:p-STAT3 = complex of phospho-Stat3(2-770) {phosphorylated residue}, IL20:IL20RA:JAK1:IL20RB:p-Y1007,Y1008-JAK2,p-JAK3
References, PMID: 17878297
Leads to: step 11

Step 11. p-STAT3 dissociates from IL20:IL20RA:JAK1:IL20RB:p-Y1007,Y1008-JAK2,p-JAK3
IL20:IL20RA:JAK1:IL20RB:p-Y1007,Y1008-JAK2,p-JAK3:p-STAT3 [plasma membrane] → phospho-Stat3(2-770) {phosphorylated residue} [cytosol] + IL20:IL20RA:JAK1:IL20RB:p-Y1007,Y1008-JAK2,p-JAK3 [plasma membrane]
References, PMID: 17878297, 24367002
Leads to: step 46

Step 12. IL20RA:IL20RB binds IL19
IL20RA:JAK1:IL20RB [plasma membrane] + D3ZFI7 [extracellular region] → IL19:IL20RA:JAK1:IL20RB [plasma membrane]
Where:
  IL19:IL20RA:JAK1:IL20RB = complex of IL20RA:JAK1:IL20RB, D3ZFI7
References, PMID: 25421700, 11163236, 22802649, 14580208, 12351624, 11196675
Leads to: step 13
Leads on, in another pathway, to: ERK1/ERK2 pathway

Step 13. IL19:IL20RA:JAK1:IL20RB phosphorylates JAK1
IL19:IL20RA:JAK1:IL20RB [plasma membrane] + ATP [cytosol] → IL19:IL20RA:p-JAK1:IL20RB [plasma membrane] + ADP [cytosol]
Enzyme or catalyst: IL19:IL20RA:JAK1:IL20RB [plasma membrane], transmembrane receptor protein tyrosine kinase activity (EC 2.7.10.1)
Where:
  IL19:IL20RA:p-JAK1:IL20RB = complex of IL20RB, D3ZFI7, IL20RA:p-JAK1
  IL20RA:p-JAK1 = complex of p-JAK1 homologue A0A8I6AM23, IL20RA
  p-JAK1 homologue A0A8I6AM23: with phosphorylated residue
References, PMID: 11706020, 11564763, 19535621
Leads to: step 14

Step 14. IL19:IL20RA:p‑JAK1:IL20RB binds STAT3
IL19:IL20RA:p-JAK1:IL20RB [plasma membrane] + STAT3 [cytosol] → IL19:IL20RA:p-JAK1:IL20RB:STAT3 [plasma membrane]
Where:
  IL19:IL20RA:p-JAK1:IL20RB:STAT3 = complex of IL19:IL20RA:p-JAK1:IL20RB, STAT3
References, PMID: 11564763, 10347215, 20966397, 18669613
Leads to: step 15

Step 15. IL19:IL20RA:p-JAK1:IL20RB:STAT3 phosphorylates STAT3
IL19:IL20RA:p-JAK1:IL20RB:STAT3 [plasma membrane] + ATP [cytosol] → IL19:IL20RA:p-JAK1:IL20RB:p-Y705-STAT3 [plasma membrane] + ADP [cytosol]
Enzyme or catalyst: IL19:IL20RA:p-JAK1:IL20RB:STAT3 [plasma membrane], transmembrane receptor protein tyrosine kinase activity (EC 2.7.10.1)
Where:
  IL19:IL20RA:p-JAK1:IL20RB:p-Y705-STAT3 = complex of IL19:IL20RA:p-JAK1:IL20RB, phospho-Stat3(1-770) {O4'-phospho-L-tyrosine at 705}
References, PMID: 11564763, 20966397, 18669613
Leads to: step 16

Step 16. p‑Y705-STAT3 dissociates from IL19:IL20RA:p-JAK1:IL20RB
IL19:IL20RA:p-JAK1:IL20RB:p-Y705-STAT3 [plasma membrane] → IL19:IL20RA:p-JAK1:IL20RB [plasma membrane] + phospho-Stat3(1-770) {O4'-phospho-L-tyrosine at 705} [cytosol]
References, PMID: 18669613
Leads to: step 30

Step 17. IL20RA:IL20RB binds IL24
IL24 [extracellular region] + IL20RA:JAK1:IL20RB [plasma membrane] → IL24:IL20RA:JAK1:IL20RB [plasma membrane]
Where:
  IL24:IL20RA:JAK1:IL20RB = complex of IL24, IL20RA:JAK1:IL20RB
References, PMID: 11706020, 22802649, 19535621, 12351624
Leads to: step 18

Step 18. JAK1 in IL24:IL20RA:JAK1:IL20RB is phosphorylated
IL24:IL20RA:JAK1:IL20RB [plasma membrane] + ATP [cytosol] → IL24:IL20RA:p-Y1034,Y1035-JAK1:IL20RB [plasma membrane] + ADP [cytosol]
Enzyme or catalyst: IL24:IL20RA:JAK1:IL20RB [plasma membrane], transmembrane receptor protein tyrosine kinase activity (EC 2.7.10.1)
Where:
  IL24:IL20RA:p-Y1034,Y1035-JAK1:IL20RB = complex of IL24, IL20RA:p-Y1034,Y1035-JAK1:IL20RB
  IL20RA:p-Y1034,Y1035-JAK1:IL20RB = complex of IL20RB, IL20RA:p-Y1034,Y1035-JAK1
  IL20RA:p-Y1034,Y1035-JAK1 = complex of p-Y1034,Y1035-JAK1 homologue A0A8I6AM23, IL20RA
  p-Y1034,Y1035-JAK1 homologue A0A8I6AM23: with O4'-phospho-L-tyrosine at 1034, O4'-phospho-L-tyrosine at 1035
References, PMID: 11706020, 11564763, 19535621, 15667561
Leads to: step 19

Step 19. IL24:p-IL20RA:p-JAK1:IL20RB binds STAT1,STAT3
IL24:IL20RA:p-Y1034,Y1035-JAK1:IL20RB [plasma membrane] + STAT1, STAT3 [cytosol] → IL24:IL20RA:p-JAK1:IL20RB:STAT1,STAT3 [plasma membrane]
Where:
  STAT1, STAT3 = any of STAT3, STAT1 (Stat4)
  IL24:IL20RA:p-JAK1:IL20RB:STAT1,STAT3 = complex of IL24:IL20RA:p-Y1034,Y1035-JAK1:IL20RB, STAT1, STAT3
References, PMID: 18941194, 8910398, 11706020, 19535621, 12351624, 23468528
Leads to: step 20

Step 20. STAT3 is phosphorylated in IL24:IL24 receptor complex
IL24:IL20RA:p-JAK1:IL20RB:STAT1,STAT3 [plasma membrane] + 2 ATP [cytosol] → IL24:IL20RA:p-Y1022,Y1023-JAK1:IL20RB:p-STAT1,p-STAT3 [plasma membrane] + 2 ADP [cytosol]
Enzyme or catalyst: IL24:IL20RA:p-JAK1:IL20RB:STAT1,STAT3 [plasma membrane], transmembrane receptor protein tyrosine kinase activity (EC 2.7.10.1)
Where:
  IL24:IL20RA:p-Y1022,Y1023-JAK1:IL20RB:p-STAT1,p-STAT3 = complex of IL24:IL20RA:p-Y1034,Y1035-JAK1:IL20RB, p-STAT1, p-STAT3
  p-STAT1, p-STAT3 = any of phospho-Stat1 (Stat4)(2-750) {phosphorylated residue}, phospho-Stat3(2-770) {phosphorylated residue}
References, PMID: 18941194, 11706020, 19535621, 12351624
Leads to: step 21

Step 21. p-STAT3 dissociates from IL24:IL24 receptor complex
IL24:IL20RA:p-Y1022,Y1023-JAK1:IL20RB:p-STAT1,p-STAT3 [plasma membrane] → IL24:IL20RA:p-Y1034,Y1035-JAK1:IL20RB [plasma membrane] + p-STAT1, p-STAT3 [cytosol]
References, PMID: 11706020, 12626585, 12351624
Leads to: step 46, step 48

Step 22. IL10RB binds TYK2
TYK2 [cytosol] + IL10RB [plasma membrane] → IL10RB:TYK2 [plasma membrane]
Where:
  IL10RB:TYK2 = complex of TYK2, IL10RB
References, PMID: 25004819, 7544437, 7543512, 14764663
Leads to: step 51, step 23

Step 23. IL22RA1:IL22 binds IL10RB
IL10RB:TYK2 + IL22:IL22RA1:JAK1 → IL22:IL22RA1:JAK1:IL10RB:TYK2
Takes place in: plasma membrane
Where:
  IL22:IL22RA1:JAK1:IL10RB:TYK2 = complex of IL10RB:TYK2, IL22:IL22RA1:JAK1
References, PMID: 15120653, 18675809
Leads to: step 24

Step 24. IL22:IL22RA1:JAK1:IL10RB:TYK2 phosphorylates JAK1,TYK2
2 ATP [cytosol] + IL22:IL22RA1:JAK1:IL10RB:TYK2 [plasma membrane] → IL22:IL22RA1:p-JAK1:IL10RB:p-TYK2 [plasma membrane] + 2 ADP [cytosol]
Enzyme or catalyst: IL22:IL22RA1:JAK1:IL10RB:TYK2 [plasma membrane], transmembrane receptor protein tyrosine kinase activity (EC 2.7.10.1)
Where:
  IL22:IL22RA1:p-JAK1:IL10RB:p-TYK2 = complex of IL22, IL22RA1:p-JAK1, IL10RB:p-TYK2
  IL22RA1:p-JAK1 = complex of p-JAK1 homologue A0A8I6AM23, IL22RA1
  IL10RB:p-TYK2 = complex of p-TYK2 (Tyk2), IL10RB
  p-TYK2 (Tyk2): with phosphorylated residue
References, PMID: 12087100, 24378801
Leads to: step 25

Step 25. IL22:IL22RA1:p-JAK1:IL10RB:p-TYK2 phosphorylates IL22RA
IL22:IL22RA1:p-JAK1:IL10RB:p-TYK2 [plasma membrane] + 2 ATP [cytosol] → IL22:p-Y251,p-Y301-IL22RA1:p-JAK1:IL10RB:p-TYK2 [plasma membrane] + 2 ADP [cytosol]
Enzyme or catalyst: IL22:IL22RA1:p-JAK1:IL10RB:p-TYK2 [plasma membrane], transmembrane receptor protein tyrosine kinase activity (EC 2.7.10.1)
Where:
  IL22:p-Y251,p-Y301-IL22RA1:p-JAK1:IL10RB:p-TYK2 = complex of IL22, p-Y-251,p-Y301-IL22RA1:p-JAK1, IL10RB:p-TYK2
  p-Y-251,p-Y301-IL22RA1:p-JAK1 = complex of phospho-Il22ra1, p-JAK1 homologue A0A8I6AM23
  phospho-Il22ra1: with O4'-phospho-L-tyrosine at 251, O4'-phospho-L-tyrosine at 301
References, PMID: 20671117
Leads to: step 26

Step 26. PTPN11 binds to IL22 receptor complex
PTPN11 [cytosol] + IL22:p-Y251,p-Y301-IL22RA1:p-JAK1:IL10RB:p-TYK2 [plasma membrane] → IL22:p-Y251,p-Y301-IL22RA1:p-JAK1:PTPN11:IL10RB:p-TYK2 [plasma membrane]
Where:
  IL22:p-Y251,p-Y301-IL22RA1:p-JAK1:PTPN11:IL10RB:p-TYK2 = complex of PTPN11, IL22:p-Y251,p-Y301-IL22RA1:p-JAK1:IL10RB:p-TYK2
References, PMID: 20671117
Leads to: step 27

Step 27. STAT3 binds IL22 activated receptor complex
IL22:p-Y251,p-Y301-IL22RA1:p-JAK1:PTPN11:IL10RB:p-TYK2 [plasma membrane] + STAT3 [cytosol] → IL22:p-Y251,p-Y301-IL22RA1:p-JAK1:PTPN11:IL10RB:p-TYK2:STAT3 [plasma membrane]
Where:
  IL22:p-Y251,p-Y301-IL22RA1:p-JAK1:PTPN11:IL10RB:p-TYK2:STAT3 = complex of IL22:p-Y251,p-Y301-IL22RA1:p-JAK1:PTPN11:IL10RB:p-TYK2, STAT3
References, PMID: 20671117, 18848449, 19061983, 21098725, 19632985
Leads to: step 28

Step 28. STAT3 is phosphorylated by the IL22 activated receptor complex
ATP [cytosol] + IL22:p-Y251,p-Y301-IL22RA1:p-JAK1:PTPN11:IL10RB:p-TYK2:STAT3 [plasma membrane] → IL22:p-Y251,p-Y301-IL22RA1:p-JAK1:PTPN11:IL10RB:p-TYK2:p-Y705-STAT3 [plasma membrane] + ADP [cytosol]
Enzyme or catalyst: IL22:p-Y251,p-Y301-IL22RA1:p-JAK1:PTPN11:IL10RB:p-TYK2:STAT3 [plasma membrane], transmembrane receptor protein tyrosine kinase activity (EC 2.7.10.1)
Where:
  IL22:p-Y251,p-Y301-IL22RA1:p-JAK1:PTPN11:IL10RB:p-TYK2:p-Y705-STAT3 = complex of IL22:p-Y251,p-Y301-IL22RA1:p-JAK1:PTPN11:IL10RB:p-TYK2, phospho-Stat3(1-770) {O4'-phospho-L-tyrosine at 705}
References, PMID: 12087100, 20671117, 26649819, 21098725, 14764663, 19632985
Leads to: step 29

Step 29. STAT3 dissociates from the IL22 receptor complex
IL22:p-Y251,p-Y301-IL22RA1:p-JAK1:PTPN11:IL10RB:p-TYK2:p-Y705-STAT3 [plasma membrane] → IL22:p-Y251,p-Y301-IL22RA1:p-JAK1:PTPN11:IL10RB:p-TYK2 [plasma membrane] + phospho-Stat3(1-770) {O4'-phospho-L-tyrosine at 705} [cytosol]
References, PMID: 12626585, 24743778, 7512451, 15919823, 14764663, 23875025
Leads to: step 30

Step 30. p-Y705-STAT3 dimerizes
2 phospho-Stat3(1-770) {O4'-phospho-L-tyrosine at 705} → p-Y705-STAT3 dimer
Takes place in: cytosol
Where:
  p-Y705-STAT3 dimer = complex of 2 phospho-Stat3(1-770) {O4'-phospho-L-tyrosine at 705}
References, PMID: 7510216, 21447371, 12554859, 18848449, 7512451, 12832402, 21098725
Follows, from another pathway: p-Y705-STAT3 dissociates from IL6 receptor; p-Y705-STAT3 dissociates from IL10 dimer:2xp-Y-IL10RA:p-Y-JAK1:2xIL10RB:p-Y-TYK2:p-Y705-STAT3
Leads to: step 31

Step 31. p-Y705-STAT3 dimer translocates from cytosol to nucleoplasm
p-Y705-STAT3 dimer [cytosol] → p-Y705-STAT3 dimer [nucleoplasm]
References, PMID: 12554859, 18848449, 7512451, 23434585, 15919823, 24470978

Step 32. IL24 binds to IL22RA1:JAK1:IL20RB
IL24 [extracellular region] + IL22RA1:JAK1:IL20RB [plasma membrane] → IL24:IL22RA1:JAK1:IL20RB [plasma membrane]
Where:
  IL22RA1:JAK1:IL20RB = complex of IL20RB, IL22RA1:JAK1
  IL24:IL22RA1:JAK1:IL20RB = complex of IL24, IL22RA1:JAK1:IL20RB
References, PMID: 11564763, 12351624
Leads to: step 33

Step 33. IL24:IL22RA1:JAK1:IL20RB phosphorylates JAK1
ATP [cytosol] + IL24:IL22RA1:JAK1:IL20RB [plasma membrane] → IL24:IL22RA1:p-JAK1:IL20RB [plasma membrane] + ADP [cytosol]
Enzyme or catalyst: IL24:IL22RA1:JAK1:IL20RB [plasma membrane], transmembrane receptor protein tyrosine kinase activity (EC 2.7.10.1)
Where:
  IL24:IL22RA1:p-JAK1:IL20RB = complex of IL24, IL20RB, IL22RA1:p-JAK1
References, PMID: 11706020, 11564763, 27133025, 19535621, 12351624
Leads to: step 34

Step 34. STAT3 binds to IL24:IL22RA1:p-JAK1:IL20RB
IL24:IL22RA1:p-JAK1:IL20RB [plasma membrane] + STAT3 [cytosol] → IL24:IL22RA1:p-JAK1:IL20RB:STAT3 [plasma membrane]
Where:
  IL24:IL22RA1:p-JAK1:IL20RB:STAT3 = complex of IL24:IL22RA1:p-JAK1:IL20RB, STAT3
References, PMID: 11706020, 8910398, 27133025, 10347215, 19535621, 12351624
Leads to: step 35

Step 35. IL24:IL22RA1:p-JAK1:IL20RB:STAT3 phosphorylates STAT3
ATP [cytosol] + IL24:IL22RA1:p-JAK1:IL20RB:STAT3 [plasma membrane] → IL24:IL22RA1:p-JAK1:IL20RB:p-STAT3 [plasma membrane] + ADP [cytosol]
Enzyme or catalyst: IL24:IL22RA1:p-JAK1:IL20RB:STAT3 [plasma membrane], transmembrane receptor protein tyrosine kinase activity (EC 2.7.10.1)
Where:
  IL24:IL22RA1:p-JAK1:IL20RB:p-STAT3 = complex of IL24:IL22RA1:p-JAK1:IL20RB, phospho-Stat3(2-770) {phosphorylated residue}
References, PMID: 11706020, 11564763, 12351624
Leads to: step 36

Step 36. p-STAT3 dissociates from IL24:IL22RA1:p‑JAK1:IL20RB:p‑STAT3
IL24:IL22RA1:p-JAK1:IL20RB:p-STAT3 [plasma membrane] → IL24:IL22RA1:p-JAK1:IL20RB [plasma membrane] + phospho-Stat3(2-770) {phosphorylated residue} [cytosol]
References, PMID: 11706020, 12351624
Leads to: step 46

Step 37. IFNL1:IFNLR1:JAK1:IL10RB:TYK2 phosphorylates JAK1,TYK2
IFNL1:IFNLR1:JAK1:IL10RB:TYK2 [plasma membrane] + 2 ATP [cytosol] → IFNL1:IFNLR1:p-JAK1:IL10RB:p-TYK2 [plasma membrane] + 2 ADP [cytosol]
Enzyme or catalyst: IFNL1:IFNLR1:JAK1:IL10RB:TYK2 [plasma membrane], transmembrane receptor protein tyrosine kinase activity (EC 2.7.10.1)
Where:
  IFNL1:IFNLR1:JAK1:IL10RB:TYK2 = complex of IL10RB:TYK2, Ghost homologue of IFNL1, IFNLR1:JAK1
  IFNLR1:JAK1 = complex of IFNLR1, A0A8I6AM23
  IFNL1:IFNLR1:p-JAK1:IL10RB:p-TYK2 = complex of IFNLR1:p-JAK1, Ghost homologue of IFNL1, IL10RB:p-TYK2
  IFNLR1:p-JAK1 = complex of IFNLR1, p-JAK1 homologue A0A8I6AM23
References, PMID: 15166220, 12469119, 18830264
Leads to: step 38

Step 38. IFNL1:IFNLR1:p-JAK1:IL10RB:p-TYK2 phosphorylates IFNLR1
IFNL1:IFNLR1:p-JAK1:IL10RB:p-TYK2 [plasma membrane] + ATP [cytosol] → IFNL1:p-Y343-Y517-IFNLR1:p-JAK1:IL10RB:p-TYK2 [plasma membrane] + ADP [cytosol]
Enzyme or catalyst: IFNL1:IFNLR1:p-JAK1:IL10RB:p-TYK2 [plasma membrane], transmembrane receptor protein tyrosine kinase activity (EC 2.7.10.1)
Where:
  IFNL1:p-Y343-Y517-IFNLR1:p-JAK1:IL10RB:p-TYK2 = complex of Ghost homologue of IFNL1, p-Y343-Y517-IFNLR1:p-JAK1, IL10RB:p-TYK2
  p-Y343-Y517-IFNLR1:p-JAK1 = complex of phospho-Ifnlr1, p-JAK1 homologue A0A8I6AM23
  phospho-Ifnlr1: with O4'-phospho-L-tyrosine at 343, O4'-phospho-L-tyrosine at 517
References, PMID: 15166220, 12469119
Leads to: step 39

Step 39. IFNL1:p-Y434,Y517-IFNLR1:p-JAK1:IL10RB:p-TYK2 binds STAT1, STAT2, STAT3, STAT4, STAT5
STAT1, STAT2, STAT3, STAT4, STAT5 [cytosol] + IFNL1:p-Y343-Y517-IFNLR1:p-JAK1:IL10RB:p-TYK2 [plasma membrane] → IFNL1:p-Y343-Y517-IFNLR1:p-JAK1:IL10RB:p-TYK2:STAT1,STAT2, STAT3, STAT4, STAT5 [plasma membrane]
Where:
  STAT1, STAT2, STAT3, STAT4, STAT5 = any of STAT1 (Stat4), F7EYG9, STAT3, STAT5
  STAT5 = any of STAT5A, STAT5B
  IFNL1:p-Y343-Y517-IFNLR1:p-JAK1:IL10RB:p-TYK2:STAT1,STAT2, STAT3, STAT4, STAT5 = complex of STAT1, STAT2, STAT3, STAT4, STAT5, IFNL1:p-Y343-Y517-IFNLR1:p-JAK1:IL10RB:p-TYK2
References, PMID: 15166220, 23258595, 18830264, 17361203
Leads to: step 40

Step 40. STAT1 is phosphorylated after IL29-IL29 receptor interaction
2 ATP [cytosol] + IFNL1:p-Y343-Y517-IFNLR1:p-JAK1:IL10RB:p-TYK2:STAT1,STAT2, STAT3, STAT4, STAT5 [plasma membrane] → IFNL1:p-Y343-Y517-IFNLR1:p-JAK1:IL10RB:p-TYK2:p-STAT1, p-Y-STAT2, p-STAT3 [plasma membrane] + 2 ADP [cytosol]
Enzyme or catalyst: IFNL1:p-Y343-Y517-IFNLR1:p-JAK1:IL10RB:p-TYK2:STAT1,STAT2, STAT3, STAT4, STAT5 [plasma membrane], transmembrane receptor protein tyrosine kinase activity (EC 2.7.10.1)
Where:
  IFNL1:p-Y343-Y517-IFNLR1:p-JAK1:IL10RB:p-TYK2:p-STAT1, p-Y-STAT2, p-STAT3 = complex of p-STAT1, p-Y-STAT2, p-STAT3, p-STAT4,p-STAT5, IFNL1:p-Y343-Y517-IFNLR1:p-JAK1:IL10RB:p-TYK2
  p-STAT1, p-Y-STAT2, p-STAT3, p-STAT4,p-STAT5 = any of phospho-Stat1 (Stat4)(2-750) {phosphorylated residue}, p-Y-STAT2 homologue F7EYG9, phospho-Stat3(2-770) {phosphorylated residue}, p-Y694-STAT5A, p-STAT5B
  p-Y-STAT2 homologue F7EYG9: with O4'-phospho-L-tyrosine
  p-Y694-STAT5A, p-STAT5B = any of phospho-Stat5a, phospho-Stat5b {phosphorylated residue}
  phospho-Stat5a: with O4'-phospho-L-tyrosine at 694
References, PMID: 15166220, 18830264
Leads to: step 41

Step 41. phosphorylated STAT1 dissociates from IL29-IL29 receptor complex
IFNL1:p-Y343-Y517-IFNLR1:p-JAK1:IL10RB:p-TYK2:p-STAT1, p-Y-STAT2, p-STAT3 [plasma membrane] → p-STAT1, p-Y-STAT2, p-STAT3, p-STAT4,p-STAT5 [cytosol] + IFNL1:p-Y343-Y517-IFNLR1:p-JAK1:IL10RB:p-TYK2 [plasma membrane]
References, PMID: 15166220, 12626585, 24743778, 18830264, 23875025, 14764663
Leads to: step 46, step 48

Step 42. IL26:IL20RA:JAK1:IL10RB:TYK2 phosphorylates JAK1, TYK2
2 ATP [cytosol] + IL26:IL20RA:JAK1:IL10RB:TYK2 [plasma membrane] → IL26:IL10RB:p-TYK2:IL20RA:p-JAK1 [plasma membrane] + 2 ADP [cytosol]
Enzyme or catalyst: IL26:IL20RA:JAK1:IL10RB:TYK2 [plasma membrane], transmembrane receptor protein tyrosine kinase activity (EC 2.7.10.1)
Where:
  IL26:IL20RA:JAK1:IL10RB:TYK2 = complex of IL26:IL20RA:JAK1, IL10RB:TYK2
  IL26:IL20RA:JAK1 = complex of Ghost homologue of IL26, IL20RA:JAK1
  IL26:IL10RB:p-TYK2:IL20RA:p-JAK1 = complex of Ghost homologue of IL26, IL20RA:p-Y1034,Y1035-JAK1, IL10RB:p-TYK2
References, PMID: 27133025, 20462497, 16982608, 7543512, 14764663
Leads to: step 43

Step 43. IL26:IL10RB:p-TYK2:IL20RA:p-JAK1 binds STAT1, STAT3
IL26:IL10RB:p-TYK2:IL20RA:p-JAK1 [plasma membrane] + STAT1, STAT3 [cytosol] → IL26:IL10RB:p-TYK2:IL20RA:p-JAK1:STAT1,STAT3 [plasma membrane]
Where:
  IL26:IL10RB:p-TYK2:IL20RA:p-JAK1:STAT1,STAT3 = complex of IL26:IL10RB:p-TYK2:IL20RA:p-JAK1, STAT1, STAT3
References, PMID: 8910398, 27133025, 14764663, 23875025
Leads to: step 44

Step 44. STAT1,STAT3 are phosphorylated by IL26:IL10RB:p-TYK2:IL20RA:p-JAK1:STAT1
IL26:IL10RB:p-TYK2:IL20RA:p-JAK1:STAT1,STAT3 [plasma membrane] + 2 ATP [cytosol] → IL26:IL10RB:p-TYK2:IL20RA:p-JAK1:p-STAT1, p-STAT3 [plasma membrane] + 2 ADP [cytosol]
Enzyme or catalyst: IL26:IL10RB:p-TYK2:IL20RA:p-JAK1:STAT1,STAT3 [plasma membrane], transmembrane receptor protein tyrosine kinase activity (EC 2.7.10.1)
Where:
  IL26:IL10RB:p-TYK2:IL20RA:p-JAK1:p-STAT1, p-STAT3 = complex of IL26:IL10RB:p-TYK2:IL20RA:p-JAK1, p-STAT1, p-STAT3
References, PMID: 8910398, 14764663, 23875025
Leads to: step 45

Step 45. p-STAT1 and p-STAT3 dissociates from IL26:IL10RB:p-TYK2:IL20RA:p-JAK1
IL26:IL10RB:p-TYK2:IL20RA:p-JAK1:p-STAT1, p-STAT3 [plasma membrane] → IL26:IL10RB:p-TYK2:IL20RA:p-JAK1 [plasma membrane] + p-STAT1, p-STAT3 [cytosol]
References, PMID: 12626585, 24743778, 14764663, 23875025
Leads to: step 46, step 48

Step 46. p-STAT3 dimerizes
2 phospho-Stat3(2-770) {phosphorylated residue} → 2 x p-STAT3
Takes place in: cytosol
Where:
  2 x p-STAT3 = complex of 2 phospho-Stat3(2-770) {phosphorylated residue}
References, PMID: 12626585, 12351624, 10915797
Leads to: step 47

Step 47. p-STAT3 dimer translocates from cytosol to nucleoplasm
2 x p-STAT3 [cytosol] → 2xp-STAT3 [nucleoplasm]
Where:
  2xp-STAT3 = complex of 2 phospho-Stat3(2-770) {phosphorylated residue}
References, PMID: 12626585, 12351624

Step 48. p-STAT1 dimerizes
2 phospho-Stat1 (Stat4)(2-750) {phosphorylated residue} → 2 x p-STAT1
Takes place in: cytosol
Where:
  2 x p-STAT1 = complex of 2 phospho-Stat1 (Stat4)(2-750) {phosphorylated residue}
References, PMID: 8830676, 12351624
Leads to: step 49

Step 49. stat1 translocates from the cytosol to the nucleoplasm
2 x p-STAT1 [cytosol] → 2 x p-STAT1 [nucleoplasm]
References, PMID: 12351624, 9287210

Step 50. JAK1 binds IFNLR1
IFNLR1 [plasma membrane] + A0A8I6AM23 [cytosol] → IFNLR1:JAK1 [plasma membrane]
References, PMID: 28458652
Leads to: step 51

Step 51. IL28 binds to IL28 receptor complex
IL10RB:TYK2 [plasma membrane] + IFNL2,IFNL3 [extracellular region] + IFNLR1:JAK1 [plasma membrane] → IFNL2,IFNL3:IFNLR1:JAK1:IL10RB:TYK2 [plasma membrane]
Where:
  IFNL2,IFNL3 = any of Homologues of IFNL2, Homologues of IFNL3
  Homologues of IFNL2 = any of Ifnl1(26-200), Ifnl3
  Homologues of IFNL3 = any of Ifnl1(22-196), IFNL3
  IFNL2,IFNL3:IFNLR1:JAK1:IL10RB:TYK2 = complex of IL10RB:TYK2, IFNL2,IFNL3, IFNLR1:JAK1
References, PMID: 15166220, 20712454, 19457860, 23291588

Step 52. IL20 binds to IL22RA1:JAK1:IL20RB
IL22RA1:JAK1:IL20RB [plasma membrane] + IL20 [extracellular region] → IL20:IL22RA1:JAK1:IL20RB [plasma membrane]
Where:
  IL20:IL22RA1:JAK1:IL20RB = complex of IL20RB, IL22RA1:p-JAK1, IL20
References, PMID: 11564763, 12351624

Members (22): A0A8I6AM23, D3ZFI7, F7EYG9, Ifnl1, Ifnl3, Ifnlr1, Il10rb, Il20, Il20ra, Il20rb, Il22, Il22ra1, Il22ra2, Il24, Jak2, Jak3, Ptpn11, Stat3, Stat4, Stat5a, Stat5b, Tyk2

Pathway: Interleukin-20 family signaling
Reactome R-RNO-8854691; GO: cytokine-mediated signaling pathway (GO:0019221)

Part of: Signaling by Interleukins

References, PMID: 25421700, 22802649, 27577879